# Predicted complex DQX1-MYO9A-RASGEF1A
Organism: Homo sapiens
Complex Portal accession: CPX-17451

Components:
1. MYO9A (Unconventional myosin-IXa, UniProt B2RTY4)
2. RASGEF1A (Ras-GEF domain-containing family member 1A, UniProt Q8N9B8)
3. DQX1 (ATP-dependent RNA helicase homolog DQX1, UniProt Q8TE96)

hu.MAP: huMAP3_08120.1
Evidence: machine learning method evidence used in automatic assertion (ECO:0008004)